NAD(+) biosynthesis in Virgibacillus pantothenticus

Class: Cofactor biosynthesis. Proteins placed by automatic annotation (unreviewed entries).

Sub-pathway: iminoaspartate from L-aspartate (oxidase route)
Step 1 of 1: L-aspartate oxidase (EC 1.4.3.16). Genes: AFK71_10205 (A0A0L0QL05)
  L-aspartate + O2 = iminosuccinate + H2O2 [RHEA:25876]

Sub-pathway: nicotinate D-ribonucleotide from nicotinate
Step 1 of 1: nicotinate phosphoribosyltransferase (EC 6.3.4.21); nicotinate-nucleotide diphosphorylase (carboxylating) (EC 2.4.2.19). Genes: AFK71_21095 (A0A0L0QQJ0)
  5-phospho-alpha-D-ribose 1-diphosphate + nicotinate + ATP + H2O = nicotinate beta-D-ribonucleotide + ADP + phosphate + diphosphate [RHEA:36163]
  nicotinate beta-D-ribonucleotide + CO2 + diphosphate = quinolinate + 5-phospho-alpha-D-ribose 1-diphosphate + 2 H(+) [RHEA:12733]

Sub-pathway: quinolinate from L-kynurenine
Step 2 of 3: kynureninase (EC 3.7.1.3). Genes: kynU (AFK71_11115, A0A0L0QKL3)
  L-kynurenine + H2O = anthranilate + L-alanine + H(+) [RHEA:16813]
  3-hydroxy-L-kynurenine + H2O = 3-hydroxyanthranilate + L-alanine + H(+) [RHEA:25143]

Sub-pathway: quinolinate from iminoaspartate
Step 1 of 1: quinolinate synthase (EC 2.5.1.72). Genes: nadA (AFK71_10215, A0A0L0QK95)
  iminosuccinate + dihydroxyacetone phosphate = quinolinate + phosphate + 2 H2O + H(+) [RHEA:25888]

Sub-pathway: nicotinate D-ribonucleotide from quinolinate
Step 1 of 1: nicotinate-nucleotide diphosphorylase (carboxylating) (EC 2.4.2.19). Genes: AFK71_10210 (A0A0L0QQG0)
  nicotinate beta-D-ribonucleotide + CO2 + diphosphate = quinolinate + 5-phospho-alpha-D-ribose 1-diphosphate + 2 H(+) [RHEA:12733]

Sub-pathway: deamido-NAD(+) from nicotinate D-ribonucleotide
Step 1 of 1: nicotinate-nucleotide adenylyltransferase (EC 2.7.7.18). Genes: nadD (AFK71_19555, A0A0L0QPL4)
  nicotinate beta-D-ribonucleotide + ATP + H(+) = deamido-NAD(+) + diphosphate [RHEA:22860]

Sub-pathway: NAD(+) from deamido-NAD(+) (ammonia route)
Step 1 of 1: NAD(+) synthase (EC 6.3.1.5). Genes: nadE (AFK71_19875, A0A0L0QQX7)
  deamido-NAD(+) + NH4(+) + ATP = AMP + diphosphate + NAD(+) + H(+) [RHEA:21188]
